Organism: Triticum aestivum
Source: MapMan bin assignment (PLAZA 5.0)

SYP5-group component (7):
LOC123089527, LOC123102345, LOC123110518, LOC123119529, LOC123131840, LOC123135773, LOC123172960

SYP6-group component (7):
LOC123063561 LOC123063563 LOC123072693 LOC123080873 LOC123086591 LOC123094615 LOC123096411

SYP7-group component (6):
LOC123144463, LOC123182968, LOC123067018, LOC123121329, LOC123116092, TraesCS1D03G0486600

Bs14-group component (3):
- TraesCS6A03G1001000
- LOC123146219 (bet1-like SNARE 1-1)
- LOC123139912 (bet1-like SNARE 1-1)

SFT12-group component (3):
- LOC123044440 (bet1-like protein At4g14600)
- LOC123188106 (bet1-like protein At4g14600)
- LOC123052303 (bet1-like protein At4g14600)

MapMan bin: Vesicle trafficking > post-Golgi trafficking > target membrane fusion > membrane fusion complexes > Qc-type SNARE components
Identifier: 22.3.5.1.4
Parent bin: Vesicle trafficking > post-Golgi trafficking > target membrane fusion > membrane fusion complexes
Child terms with annotated genes: Vesicle trafficking > post-Golgi trafficking > target membrane fusion > membrane fusion complexes > Qc-type SNARE components > SYP5-group component (7); Vesicle trafficking > post-Golgi trafficking > target membrane fusion > membrane fusion complexes > Qc-type SNARE components > SYP6-group component (7); Vesicle trafficking > post-Golgi trafficking > target membrane fusion > membrane fusion complexes > Qc-type SNARE components > SYP7-group component (6); Vesicle trafficking > post-Golgi trafficking > target membrane fusion > membrane fusion complexes > Qc-type SNARE components > Bs14-group component (3); Vesicle trafficking > post-Golgi trafficking > target membrane fusion > membrane fusion complexes > Qc-type SNARE components > SFT12-group component (3)
